Synthesis and degradation of ketone bodies in Caldimonas brevitalea
Subsystem of KBase model GCF_001017435.1, a genome-scale metabolic model of Caldimonas brevitalea. It holds 3 reactions and 6 genes.
The model file names no subsystems; reactions are grouped by the subsystem or pathway that their identifiers have in BiGG, VMH, KEGG or MetaCyc, so a group may be only a fragment of its pathway.

1. (R)-3-Hydroxybutanoate:NAD+ oxidoreductase, EC 1.1.1.30
   NAD + (R)-3-Hydroxybutanoate ⇌ NADH + H+ + Acetoacetate  (cytosol)
   Genes: AAW51_RS04370 and AAW51_RS12145

2. succinyl-CoA:acetoacetate CoA-transferase, EC 2.8.3.5
   Succinyl-CoA + Acetoacetate ⇌ Succinate + Acetoacetyl-CoA  (cytosol)
   Genes: AAW51_RS08930 or AAW51_RS04380 or AAW51_RS08925

3. (S)-3-hydroxy-3-methylglutaryl-CoA acetoacetate-lyase (acetyl-CoA-forming), EC 4.1.3.4
   HMG-CoA ⇌ Acetyl-CoA + Acetoacetate  (cytosol)
   Genes: AAW51_RS23355